Oxidative phosphorylation - Ktedonosporobacter rubrisoli
KEGG pathway kbs00190
Organism: Ktedonosporobacter rubrisoli (Prokaryotes > Bacteria > Chloroflexota > Ktedonosporobacter)
Derived from the reference map by orthology, which does not show that the pathway is active here.
Class: Metabolism > Energy metabolism

[Reactions]
Succinate + Quinone => Fumarate + Hydroquinone. Quinone + Succinate <=> Hydroquinone + Fumarate (R02164, EC 1.3.5.1). Catalysed by succinate dehydrogenase flavoprotein subunit: EPA93_05800, EPA93_28475; succinate dehydrogenase iron-sulfur subunit: EPA93_28480; succinate dehydrogenase cytochrome b subunit: sdhC (EPA93_28465); succinate dehydrogenase membrane anchor subunit: EPA93_28470.
Ubiquinone + NADH + H+ => Ubiquinol + NAD+. Ubiquinone + NADH + H+ + 4 H+ <=> Ubiquinol + NAD+ + 4 H+ (R11945, EC 7.1.1.2). Catalysed by NADH-quinone oxidoreductase subunit A: EPA93_31100; NADH-quinone oxidoreductase subunit B: EPA93_31095, EPA93_43045, EPA93_09675; NADH-quinone oxidoreductase subunit C: EPA93_31090; NADH-quinone oxidoreductase subunit D: EPA93_31085, EPA93_37410; NADH-quinone oxidoreductase subunit E: nuoE (EPA93_31080); NADH-quinone oxidoreductase subunit F: EPA93_43055, nuoF (EPA93_31075); NADH-quinone oxidoreductase subunit G: nuoG (EPA93_31070); NADH-quinone oxidoreductase subunit H: nuoH (EPA93_31065), EPA93_37405, EPA93_39000; NADH-quinone oxidoreductase subunit I: nuoI (EPA93_31060); NADH-quinone oxidoreductase subunit J: EPA93_31055, EPA93_25795; NADH-quinone oxidoreductase subunit K: nuoK (EPA93_31050); NADH-quinone oxidoreductase subunit L: EPA93_31045, EPA93_25785; NADH-quinone oxidoreductase subunit M: EPA93_31040, EPA93_25780; NADH-quinone oxidoreductase subunit N: EPA93_31035, EPA93_25775; NAD(P)H-quinone oxidoreductase subunit 3: EPA93_37425; NAD(P)H-quinone oxidoreductase subunit 4L: nuoK (EPA93_25790).

[Other genes on the map]
EPA93_08575: NAD(P)/FAD-dependent oxidoreductase [K03885; EC 1.6.5.9]
EPA93_41880: NAD(P)/FAD-dependent oxidoreductase [K03885; EC 1.6.5.9]
EPA93_42490: DUF4405 domain-containing protein [K03887; EC 7.1.1.8]
EPA93_42495: hypothetical protein [K03888; EC 7.1.1.8]
EPA93_36595: protoheme IX farnesyltransferase [K02257; EC 2.5.1.141]
EPA93_36625: heme-copper oxidase subunit III [K02276; EC 7.1.1.9]
ctaD (EPA93_36615): cytochrome c oxidase subunit I [K02274; EC 7.1.1.9]
coxB (EPA93_36610): cytochrome c oxidase subunit II [K02275; EC 7.1.1.9]
EPA93_17770: heme A synthase [K02259; EC 1.17.99.9]
EPA93_18865: cytochrome ubiquinol oxidase subunit I [K00425; EC 7.1.1.7]
EPA93_23370: cytochrome ubiquinol oxidase subunit I [K00425; EC 7.1.1.7]
EPA93_23785: cytochrome ubiquinol oxidase subunit I [K00425; EC 7.1.1.7]
cydB (EPA93_18860): cytochrome d ubiquinol oxidase subunit II [K00426; EC 7.1.1.7]
cydB (EPA93_23365): cytochrome d ubiquinol oxidase subunit II [K00426; EC 7.1.1.7]
cydB (EPA93_23790): cytochrome d ubiquinol oxidase subunit II [K00426; EC 7.1.1.7]
EPA93_28775: F0F1 ATP synthase subunit alpha [K02111; EC 7.1.2.2, 7.2.2.1]
atpD (EPA93_28765): F0F1 ATP synthase subunit beta [K02112; EC 7.1.2.2, 7.2.2.1]
atpD (EPA93_35185): F0F1 ATP synthase subunit beta [K02112; EC 7.1.2.2, 7.2.2.1]
atpG (EPA93_28770): ATP synthase F1 subunit gamma [K02115]
atpH (EPA93_28780): ATP synthase F1 subunit delta [K02113]
atpC (EPA93_28760): F0F1 ATP synthase subunit epsilon [K02114]
atpB (EPA93_28795): ATP synthase F0 subunit A [K02108]
atpF (EPA93_28785): ATP synthase F0 subunit B [K02109]
EPA93_32165: hypothetical protein [K02110]
atpE (EPA93_28790): ATP synthase F0 subunit C [K02110]
EPA93_20820: putative manganese-dependent inorganic diphosphatase [K15986; EC 3.6.1.1]
ppk1 (EPA93_31610): polyphosphate kinase 1 [K00937; EC 2.7.4.1]

[Modules complete in this genome]
NADH:quinone oxidoreductase, prokaryotes (M00144)
Succinate dehydrogenase, prokaryotes (M00149)
Cytochrome c oxidase, prokaryotes (M00155)
F-type ATPase, prokaryotes and chloroplasts (M00157)
